Organism: Motiliproteus coralliicola. Proteins placed by automatic annotation (unreviewed entries).

Sub-pathway: heme O from protoheme
Step 1 of 1: heme o synthase (EC 2.5.1.141). Genes: cyoE (DV711_02750, A0A369WVF0)
  heme b + (2E,6E)-farnesyl diphosphate + H2O = Fe(II)-heme o + diphosphate [RHEA:28070]

Pathway: heme O biosynthesis (porphyrin-containing compound metabolism) in Motiliproteus coralliicola.
